Organism: Vanilla planifolia
Source: MapMan bin assignment (PLAZA 5.0)

Prolyl hydroxylase (12):
HPP92_001628, HPP92_007938, HPP92_010644, HPP92_010720, HPP92_014807, HPP92_015916, HPP92_015939, HPP92_020231, HPP92_021398, HPP92_025716, HPP92_025758, HPP92_028515

MapMan bin: Protein modification > hydroxylation
Identifier: 18.9
Parent bin: Protein modification
Child terms with annotated genes: Protein modification > hydroxylation > prolyl hydroxylase (12)
